Porphyrin and chlorophyll metabolism in unclassified Clostridiales Family XIII. Incertae Sedis (metagenomic species pangenome msp_0707)
Subsystem of Gut microbiome atlas model msp_0707, a genome-scale metabolic model of unclassified Clostridiales Family XIII. Incertae Sedis (metagenomic species pangenome msp_0707). It holds 25 reactions.
The model file names no subsystems; reactions are grouped by the subsystem or pathway that their identifiers have in BiGG, VMH, KEGG or MetaCyc, so a group may be only a fragment of its pathway.

1. 5-Aminolevulinate hydro-lyase(adding 5-aminolevulinate and (rxn00029), EC 4.2.1.24
   2 5-Aminolevulinate → 2 H2O + H+ + Porphobilinogen  (cytosol)

2. Porphobilinogen ammonia-lyase (polymerizing) (rxn00060), EC 2.5.1.61, 4.3.1.8
   H2O + 4 Porphobilinogen → 4 NH3 + Hydroxymethylbilane  (cytosol)

3. Hydroxymethylbilane hydro-lyase(cyclizing) (rxn02264), EC 4.2.1.75
   Hydroxymethylbilane ⇌ H2O + UroporphyrinogenIII  (cytosol)

4. Protoporphyrin ferro-lyase (rxn00224), EC 4.99.1.1
   Protoporphyrin + Fe2+ → Heme + 2 H+  (cytosol)

5. (S)-4-Amino-5-oxopentanoate 4,5-aminomutase (rxn01629), EC 5.4.3.8
   5-Aminolevulinate ⇌ L-Glutamate1-semialdehyde  (cytosol)

6. L-glutamate-semialdehyde: NADP+ (rxn06591), EC 1.2.1.70
   NADPH + H+ + L-Glutamyl-tRNA-Glu ⇌ NADP + L-Glutamate1-semialdehyde + tRNA-Glu  (cytosol)

7. L-Glutamate:tRNA(Glu) ligase (AMP-forming) (rxn06937), EC 6.1.1.17, 6.1.1.24
   ATP + L-Glutamate + H+ + tRNA-Glu → PPi + AMP + L-Glutamyl-tRNA-Glu  (cytosol)

8. UDPglucuronate beta-D-glucuronosyltransferase(acceptor-unspecific) (rxn01721), EC 2.4.1.17
   2 H+ + 2 UDPglucuronate + Bilirubin → 2 UDP + Bilirubin-bisglucuronoside  (cytosol)

9. Coproporphyrinogen:oxygen oxidoreductase(decarboxylating) (rxn02303), EC 1.3.3.3
   O2 + 2 H+ + CoproporphyrinogenIII → 2 H2O + 2 CO2 + ProtoporphyrinogenIX  (cytosol)

10. coproporphyrinogen-III:S-adenosyl-L-methionine (rxn04704), EC 1.3.99.22
   2 S-Adenosyl-L-methionine + CoproporphyrinogenIII ⇌ 2 CO2 + 2 L-Methionine + ProtoporphyrinogenIX + 2 5'-Deoxyadenosine  (cytosol)

11. S-Adenosyl-L-methionine:precorrin-4 C20-methyltransferase (rxn02775), EC 2.1.1.130
   S-Adenosyl-L-methionine + H+ + Precorrin 2 ⇌ S-Adenosyl-homocysteine + Precorrin 3A  (cytosol)

12. S-Adenosyl-L-methionine:precorrin-3B C17-methyltransferase (rxn03513), EC 2.1.1.131
   S-Adenosyl-L-methionine + Precorrin 3B ⇌ S-Adenosyl-homocysteine + 2 H+ + Precorrin 4  (cytosol)

13. precorrin-3B C17-methyltransferase (rxn04047), EC 2.1.1.131
   S-Adenosyl-L-methionine + Cobalt-precorrin 3 ⇌ S-Adenosyl-homocysteine + H+ + Cobalt-precorrin 4  (cytosol)

14. S-adenosyl-L-methionine:cobalt-factor-II C20-methyltransferase (rxn14270), EC 2.1.1.151
   S-Adenosyl-L-methionine + Cobalt-precorrin 2 ⇌ S-Adenosyl-homocysteine + Cobalt-factor III  (cytosol)

15. Nicotinate-nucleotide:dimethylbenzimidazole (rxn02897), EC 2.4.2.21
   Nicotinate ribonucleotide + Dimethylbenzimidazole ⇌ H+ + Niacin + alpha-Ribazole 5'-phosphate  (cytosol)

16. alpha-ribazole 5-phosphate phosphatase (rxn03150), EC 3.1.3.73
   H2O + alpha-Ribazole 5'-phosphate → Phosphate + H+ + alpha-Ribazole  (cytosol)

17. Adenosylcobalamin 5'-phosphate synthase (rxn03538), EC 2.7.8.26
   alpha-Ribazole + Adenosylcobinamide-GDP ⇌ GMP + Calomide  (cytosol)

18. cob(I)alamin adenosyltransferase (rxn08194), EC 2.5.1.17
   ATP + Cbl ⇌ Calomide + Triphosphate  (cytosol)

19. ATP:cob(I)yrinic acid-a,c-diamide Cobeta-adenosyltransferase (rxn03535), EC 2.5.1.17
   Triphosphate + Adenosyl cobyrinate diamide → ATP + Cob(I)yrinate diamide  (cytosol)

20. ATP:cobinamide Cobeta-adenosyltransferase (rxn05029), EC 2.5.1.17
   Triphosphate + Adenosyl cobinamide → ATP + Cobinamide  (cytosol)

21. Adenosyl cobinamide kinase (rxn03536), EC 2.7.1.156
   ADP + H+ + Adenosyl cobinamide phosphate → ATP + Adenosyl cobinamide  (cytosol)

22. Adenosyl cobinamide phosphate guanyltransferase (rxn03537), EC 2.7.7.62
   GTP + H+ + Adenosyl cobinamide phosphate ⇌ PPi + Adenosylcobinamide-GDP  (cytosol)

23. sirohydrochlorin cobalt-lyase (rxn04045), EC 4.99.1.3
   Cobalt-precorrin 2 → 2 H+ + Co2+ + Sirohydrochlorin  (cytosol)

24. cobaltochelatase (rxn10476), EC 6.6.1.2
   H2O + ATP + Co2+ + Hydrogenobyrinate diamide ⇌ ADP + Phosphate + 2 H+ + Cob(II)yrinate diamide  (cytosol)

25. rxn04413, EC 2.7.1.156
   GDP + H+ + Adenosyl cobinamide phosphate → GTP + Adenosyl cobinamide  (cytosol)